Organism: Mucilaginibacter gotjawali. Proteins placed by automatic annotation (unreviewed entries).

Sub-pathway: D-alanine from L-alanine
Step 1 of 1: alanine racemase (EC 5.1.1.1). Genes: alr (MgSA37_02379, A0A110B356)
  L-alanine = D-alanine [RHEA:20249]

Not placed at a step:
Other members. Genes: FHS11_000347 (A0A839S9M5)

Pathway: D-alanine biosynthesis (amino-acid biosynthesis) in Mucilaginibacter gotjawali.
